AGORA2 Alkalibaculum bacchi DSM 22112 Ga0244545 101: Folate metabolism
Organism: Alkalibaculum bacchi DSM 22112 Ga0244545 101
22 reactions and 18 genes.

1. 4-amino-4-deoxychorismate synthase, EC 2.6.1.85
   chorismate + L-glutamine -> 4-amino-4-deoxychorismate + L-glutamate  (cytosol)
   Genes: DES36_RS04975

2. dihydrofolate synthase, EC 6.3.2.12
   ATP + Dihydropteroate + L-glutamate -> ADP + 7,8-Dihydrofolate + proton + hydrogenphosphate  (cytosol)
   Genes: DES36_RS01815 and DES36_RS01815

3. Folylpolyglutamate Synthetase (10Fthf), EC 6.3.2.17
   10-Formyltetrahydrofolate + ATP + 4 L-glutamate -> 10-formyltetrahydrofolate-[Glu](5) + ADP + 3 Water + proton + hydrogenphosphate  (cytosol)
   Genes: DES36_RS01815 and DES36_RS01815

4. TetrahydrofolateL-glutamate gamma-ligase (ADP-forming), EC 6.3.2.17
   ATP + L-glutamate + 5,6,7,8-Tetrahydrofolate -> ADP + proton + hydrogenphosphate + Tetrahydrofolyl-[Glu](2)  (cytosol)
   Genes: DES36_RS01815 and DES36_RS01815

5. Glutamate formiminotransferase (EC 2.1.2.5) @ Glutamate formyltransferase
   5-Formiminotetrahydrofolate + L-glutamate <-> N-Formimidoyl-L-glutamate + proton + 5,6,7,8-Tetrahydrofolate  (cytosol)
   Genes: DES36_RS10695

6. tetrahydrofolate NAD oxidoreductase, EC 1.5.1.3
   2 Nicotinamide adenine dinucleotide + 5,6,7,8-Tetrahydrofolate <-> Folate + proton + 2 Nicotinamide adenine dinucleotide - reduced  (cytosol)

7. Formate-Tetrahydrofolate Ligase, EC 6.3.2.17
   ATP + Formate + 5,6,7,8-Tetrahydrofolate -> 10-Formyltetrahydrofolate + ADP + hydrogenphosphate  (cytosol)
   Genes: DES36_RS01845

8. Methenyltetrahydrofolate Cyclohydrolase, EC 3.5.4.9
   Water + 5,10-Methenyltetrahydrofolate <-> 10-Formyltetrahydrofolate + proton  (cytosol)
   Genes: DES36_RS01845 or (DES36_RS01835 and DES36_RS01835)

9. alkaline phosphatase (Dihydroneopterin), EC 3.1.3.1
   7,8-dihydroneopterin 3-triphosphate(4-) + 3 Water -> Dihydroneopterin + 2 proton + 3 hydrogenphosphate  (cytosol)
   Genes: DES36_RS08710 or DES36_RS03830

10. dihydroneopterin aldolase, EC 4.1.2.25
   Dihydroneopterin -> 2-Amino-4-hydroxy-6-hydroxymethyl-7,8-dihydropteridine + glycolaldehyde  (cytosol)
   Genes: DES36_RS03820

11. dihydropteroate synthase, EC 2.5.1.15
   2-Amino-4-hydroxy-6-hydroxymethyl-7,8-dihydropteridine + 4-Aminobenzoate -> Dihydropteroate + Water  (cytosol)
   Genes: DES36_RS03815 or DES36_RS08200

12. 2-amino-4-hydroxy-6-hydroxymethyldihydropteridine diphosphokinase, EC 2.7.6.3
   2-Amino-4-hydroxy-6-hydroxymethyl-7,8-dihydropteridine + ATP -> 2-Amino-4-hydroxy-6-hydroxymethyl-7,8-dihydropteridine diphosphate + AMP + proton  (cytosol)
   Genes: DES36_RS03825

13. dihydropteroate synthase, EC 2.5.1.15
   2-Amino-4-hydroxy-6-hydroxymethyl-7,8-dihydropteridine diphosphate + 4-Aminobenzoate -> Dihydropteroate + Diphosphate  (cytosol)
   Genes: DES36_RS08200 or DES36_RS03815

14. Meso-diaminopimelate D-dehydrogenase, EC 1.4.1.16
   meso-2,6-Diaminoheptanedioate + Water + Nicotinamide adenine dinucleotide phosphate <-> proton + L-2-Amino-6-oxopimelate + Nicotinamide adenine dinucleotide phosphate - reduced + Ammonium  (cytosol)
   Genes: DES36_RS06505

15. Formiminotetrahydrofolate Cyclodeaminase (Ec 4.3.1.4), EC 3.2.1.18
   5-Formiminotetrahydrofolate + 2 proton <-> 5,10-Methenyltetrahydrofolate + Ammonium  (cytosol)
   Genes: DES36_RS01840

16. Methylenetetrahydrofolate Dehydrogenase (NADP), EC 1.5.1.5
   5,10-Methylenetetrahydrofolate + Nicotinamide adenine dinucleotide phosphate <-> 5,10-Methenyltetrahydrofolate + Nicotinamide adenine dinucleotide phosphate - reduced  (cytosol)
   Genes: DES36_RS01835 and DES36_RS01835

17. 5-Formethyltetrahydrofolate Cyclo-Ligase, EC 6.3.3.2
   5-formyltetrahydrofolate(2-) + ATP -> ADP + 5,10-Methenyltetrahydrofolate + hydrogenphosphate  (cytosol)
   Genes: DES36_RS08460

18. methylenetetrahydrofolate reductase NADPH2, EC 1.5.1.20
   5-Methyltetrahydrofolate + Nicotinamide adenine dinucleotide phosphate <-> 2 proton + 5,10-Methylenetetrahydrofolate + Nicotinamide adenine dinucleotide phosphate - reduced  (cytosol)
   Genes: DES36_RS04890 or DES36_RS08040 or DES36_RS06000

19. GTP 7, 8-8, 9-Dihydrolase, EC 3.5.4.16
   GTP + Water -> Formamidopyrimidine nucleoside triphosphate  (cytosol)
   Genes: DES36_RS03810

20. Formamidopyrimidine Nucleoside Triphosphate 7, 8-8, 9-Dihydrolase, EC 3.5.4.16
   Formamidopyrimidine nucleoside triphosphate + Water -> 2,5-Diaminopyrimidine nucleoside triphosphate + Formate + proton  (cytosol)
   Genes: DES36_RS03810

21. GTP 7, 8-8, 9-Dihydrolase, EC 3.5.4.16
   2,5-Diaminopyrimidine nucleoside triphosphate -> 2,5-Diamino-6-(5-triphosphoryl-3,4-trihydroxy-2-oxopentyl)- amino-4-oxopyrimidine  (cytosol)
   Genes: DES36_RS03810

22. 2-Amino-4-Hydroxy-6- (Erythro-1, 2, 3-Trihydroxypropyl) Dihydropteridine Triphosphate 7, 8-8, 9-Dihydrolase, EC 3.5.4.16
   7,8-dihydroneopterin 3-triphosphate(4-) + Water -> 2,5-Diamino-6-(5-triphosphoryl-3,4-trihydroxy-2-oxopentyl)- amino-4-oxopyrimidine  (cytosol)
   Genes: DES36_RS03810

Genes: DES36_RS04975, DES36_RS08710, DES36_RS03830, DES36_RS06505, DES36_RS01815, DES36_RS03820, DES36_RS03815, DES36_RS08200, DES36_RS01840, DES36_RS08460, DES36_RS01845, DES36_RS10695, DES36_RS03825, DES36_RS04890, DES36_RS08040, DES36_RS06000, DES36_RS01835, DES36_RS03810